A KEGG organism pathway
Organism: Microcystis panniformis (Prokaryotes > Bacteria > Cyanobacteriota > Microcystis)
Genes are placed on KEGG's reference pathway by orthology. The organism may not use every step.

Genes
* VL20_560: Endonuclease III [K10773; EC 3.2.2.-, 4.2.99.18]
* VL20_4402: Formamidopyrimidine-DNA glycosylase [K10563; EC 3.2.2.23, 4.2.99.18]
* VL20_3061: Uracil-DNA glycosylase [K21929; EC 3.2.2.27]
* VL20_113: Exodeoxyribonuclease III [K01142; EC 3.1.11.2]
* VL20_218: Single-stranded-DNA-specific exonuclease RecJ [K07462; EC 3.1.-.-]
* VL20_1875: DNA ligase [K01972; EC 6.5.1.2]

Name of this pathway: Base excision repair - Microcystis panniformis
KEGG pathway mpk03410
Class: Genetic Information Processing > Replication and repair
